Folate biosynthesis - Bacteroides parvus
KEGG pathway bhum00790
Organism: Bacteroides parvus (Prokaryotes > Bacteria > Bacteroidota > Bacteroides)
Derived from the reference map by orthology, which does not show that the pathway is active here.
Class: Metabolism > Metabolism of cofactors and vitamins

## Tetrahydrofolate biosynthesis, GTP => THF (module M00126, complete in this genome)
1) GTP => Formamidopyrimidine nucleoside triphosphate. GTP + H2O <=> Formamidopyrimidine nucleoside triphosphate (R00428, EC 3.5.4.16). Catalysed by GTP cyclohydrolase IA: folE (JXR92_000395).
2) Formamidopyrimidine nucleoside triphosphate => 2,5-Diaminopyrimidine nucleoside triphosphate. Formamidopyrimidine nucleoside triphosphate + H2O <=> 2,5-Diaminopyrimidine nucleoside triphosphate + Formate (R05046, EC 3.5.4.16). Catalysed by GTP cyclohydrolase IA: folE.
3) 2,5-Diaminopyrimidine nucleoside triphosphate <=> 2,5-Diamino-6-(5'-triphosphoryl-3',4'-trihydroxy-2'-oxopentyl)-amino-4-oxopyrimidine (R05048, EC 3.5.4.16). Catalysed by GTP cyclohydrolase IA: folE.
4) 2,5-Diamino-6-(5'-triphosphoryl-3',4'-trihydroxy-2'-oxopentyl)-amino-4-oxopyrimidine => 7,8-Dihydroneopterin 3'-triphosphate. 7,8-Dihydroneopterin 3'-triphosphate + H2O <=> 2,5-Diamino-6-(5'-triphosphoryl-3',4'-trihydroxy-2'-oxopentyl)-amino-4-oxopyrimidine (R04639, EC 3.5.4.16). Catalysed by GTP cyclohydrolase IA: folE.
5) 7,8-Dihydroneopterin 3'-triphosphate => Dihydroneopterin phosphate. Reaction R04638. No gene is listed for this step.
6) Dihydroneopterin phosphate => 7,8-Dihydroneopterin. Reaction R04621. No gene is listed for this step.
* Alternative to steps 5-6: 7,8-Dihydroneopterin 3'-triphosphate => 7,8-Dihydroneopterin. 7,8-Dihydroneopterin 3'-triphosphate + 3 H2O <=> 7,8-Dihydroneopterin + 3 Orthophosphate (R04620, EC 3.1.3.1). Catalysed by alkaline phosphatase: JXR92_000300, JXR92_002025.
7) 7,8-Dihydroneopterin => 6-(Hydroxymethyl)-7,8-dihydropterin. 7,8-Dihydroneopterin <=> Glycolaldehyde + 6-(Hydroxymethyl)-7,8-dihydropterin (R03504, EC 4.1.2.25). Catalysed by 7,8-dihydroneopterin aldolase/epimerase/oxygenase: folB (JXR92_000025).
8) 6-(Hydroxymethyl)-7,8-dihydropterin => 6-Hydroxymethyl-7,8-dihydropterin diphosphate. ATP + 6-(Hydroxymethyl)-7,8-dihydropterin <=> AMP + 6-Hydroxymethyl-7,8-dihydropterin diphosphate (R03503, EC 2.7.6.3). Catalysed by 2-amino-4-hydroxy-6-hydroxymethyldihydropteridine diphosphokinase: folK (JXR92_003925), JXR92_012680.
9) From the product of step 7: 6-(Hydroxymethyl)-7,8-dihydropterin => Dihydropteroate. 6-(Hydroxymethyl)-7,8-dihydropterin + 4-Aminobenzoate <=> Dihydropteroate + H2O (R03066, EC 2.5.1.15). Catalysed by dihydropteroate synthase: folP (JXR92_002075).
10) From the product of step 8: 6-Hydroxymethyl-7,8-dihydropterin diphosphate => Dihydropteroate. 6-Hydroxymethyl-7,8-dihydropterin diphosphate + 4-Aminobenzoate <=> Diphosphate + Dihydropteroate (R03067, EC 2.5.1.15). Catalysed by dihydropteroate synthase: folP.
11) Dihydropteroate => Dihydrofolate. ATP + Dihydropteroate + L-Glutamate <=> ADP + Orthophosphate + Dihydrofolate (R02237, EC 6.3.2.12, 6.3.2.17). Catalysed by dihydrofolate synthase / folylpolyglutamate synthase: JXR92_014840.
12) Dihydrofolate <=> Tetrahydrofolate. Tetrahydrofolate + NAD+ <=> Dihydrofolate + NADH + H+ (R00936, EC 1.5.1.3). Catalysed by dihydrofolate reductase: JXR92_017075. Alternatively: Tetrahydrofolate + NADP+ <=> Dihydrofolate + NADPH + H+ (R00939, EC 1.5.1.3). Catalysed by dihydrofolate reductase: JXR92_017075.

## PreQ1 biosynthesis, GTP => 7-Aminomethyl-7-deazaguanine (module M00988, complete in this genome)
1) GTP => Formamidopyrimidine nucleoside triphosphate. Reaction R00428 (folE), as in step 1 of module M00126.
2) Formamidopyrimidine nucleoside triphosphate => 2,5-Diaminopyrimidine nucleoside triphosphate. Reaction R05046 (folE), as in step 2 of module M00126.
3) 2,5-Diaminopyrimidine nucleoside triphosphate => 2,5-Diamino-6-(5'-triphosphoryl-3',4'-trihydroxy-2'-oxopentyl)-amino-4-oxopyrimidine. Reaction R05048 (folE), as in step 3 of module M00126.
4) 2,5-Diamino-6-(5'-triphosphoryl-3',4'-trihydroxy-2'-oxopentyl)-amino-4-oxopyrimidine => 7,8-Dihydroneopterin 3'-triphosphate. Reaction R04639 (folE), as in step 4 of module M00126.
5) 7,8-Dihydroneopterin 3'-triphosphate => 6-Carboxy-5,6,7,8-tetrahydropterin. 7,8-Dihydroneopterin 3'-triphosphate + H2O <=> 6-Carboxy-5,6,7,8-tetrahydropterin + Acetaldehyde + Triphosphate (R09959, EC 4.1.2.50). Catalysed by 6-pyruvoyltetrahydropterin/6-carboxytetrahydropterin synthase: queD (JXR92_009165).
6) 6-Carboxy-5,6,7,8-tetrahydropterin => 7-Carboxy-7-carbaguanine. 6-Carboxy-5,6,7,8-tetrahydropterin <=> 7-Carboxy-7-carbaguanine + Ammonia (R10002, EC 4.3.99.3). Catalysed by 7-carboxy-7-deazaguanine synthase: JXR92_009170.
7) 7-Carboxy-7-carbaguanine => 7-Cyano-7-carbaguanine. 2 ATP + Ammonia + 7-Carboxy-7-carbaguanine <=> 2 AMP + 2 Diphosphate + 7-Cyano-7-carbaguanine (R09978, EC 6.3.4.20). Catalysed by 7-cyano-7-deazaguanine synthase: queC (JXR92_015120).
8) 7-Cyano-7-carbaguanine => 7-Aminomethyl-7-carbaguanine. 7-Aminomethyl-7-carbaguanine + 2 NADP+ <=> 7-Cyano-7-carbaguanine + 2 NADPH + 2 H+ (R07605, EC 1.7.1.13). Catalysed by 7-cyano-7-deazaguanine reductase: queF (JXR92_015115).

## Further reactions
* GTP => 2,5-Diamino-6-(5-phospho-D-ribosylamino)pyrimidin-4(3H)-one. GTP + 4 H2O <=> Formate + 2,5-Diamino-6-(5-phospho-D-ribosylamino)pyrimidin-4(3H)-one + 2 Orthophosphate (R00425, EC 3.5.4.25). Catalysed by 3,4-dihydroxy 2-butanone 4-phosphate synthase / GTP cyclohydrolase II: JXR92_001310.
* 7,8-Dihydroneopterin 3'-triphosphate => 6-Pyruvoyltetrahydropterin. 7,8-Dihydroneopterin 3'-triphosphate <=> 6-Pyruvoyltetrahydropterin + Triphosphate (R04286, EC 4.2.3.12). Catalysed by 6-pyruvoyltetrahydropterin/6-carboxytetrahydropterin synthase: queD.
* 7,8-Dihydroneopterin => 7,8-Dihydroxanthopterin. 7,8-Dihydroneopterin + Oxygen <=> 7,8-Dihydroxanthopterin + Formate + Glycolaldehyde (R11037, EC 1.13.11.81). Catalysed by 7,8-dihydroneopterin aldolase/epimerase/oxygenase: folB.
* 7,8-Dihydroneopterin <=> 7,8-Dihydromonapterin (R11073, EC 5.1.99.8). Catalysed by 7,8-dihydroneopterin aldolase/epimerase/oxygenase: folB.
* Dihydrofolate <=> Folate. Dihydrofolate + NAD+ <=> Folate + NADH + H+ (R02235, EC 1.5.1.3). Catalysed by dihydrofolate reductase: JXR92_017075.
* Folate => Tetrahydrofolate. Tetrahydrofolate + 2 NAD+ <=> Folate + 2 NADH + 2 H+ (R00937, EC 1.5.1.3). Catalysed by dihydrofolate reductase: JXR92_017075.
* Tetrahydrofolate <=> THF-L-glutamate. ATP + Tetrahydrofolate + L-Glutamate <=> ADP + Orthophosphate + THF-L-glutamate (R00942, EC 6.3.2.17). Catalysed by dihydrofolate synthase / folylpolyglutamate synthase: JXR92_014840.
* Folate => Tetrahydrofolate. Tetrahydrofolate + 2 NADP+ <=> Folate + 2 NADPH + 2 H+ (R00940, EC 1.5.1.3). Catalysed by dihydrofolate reductase: JXR92_017075.
* Dihydrofolate <=> Folate. Dihydrofolate + NADP+ <=> Folate + NADPH + H+ (R02236, EC 1.5.1.3). Catalysed by dihydrofolate reductase: JXR92_017075.
* 7,8-Dihydrobiopterin => Tetrahydrobiopterin. Tetrahydrobiopterin + NADP+ <=> 7,8-Dihydrobiopterin + NADPH + H+ (R11765, EC 1.5.1.3). Catalysed by dihydrofolate reductase: JXR92_017075.
* Chorismate => 4-Amino-4-deoxychorismate. Chorismate + L-Glutamine <=> 4-Amino-4-deoxychorismate + L-Glutamate (R01716, EC 2.6.1.85). Catalysed by para-aminobenzoate synthetase component I: JXR92_006980.
* 4-Amino-4-deoxychorismate => 4-Aminobenzoate. 4-Amino-4-deoxychorismate <=> 4-Aminobenzoate + Pyruvate (R05553, EC 4.1.3.38). Catalysed by 4-amino-4-deoxychorismate lyase: JXR92_006975.
* THF-polyglutamate <=> THF-polyglutamate. ATP + THF-polyglutamate(n) + L-Glutamate <=> ADP + Orthophosphate + THF-polyglutamate(n+1) (R04241, EC 6.3.2.17). Catalysed by dihydrofolate synthase / folylpolyglutamate synthase: JXR92_014840.

## Modules complete in this genome
* Tetrahydrofolate biosynthesis, GTP => THF (M00126)
* PreQ1 biosynthesis, GTP => 7-Aminomethyl-7-deazaguanine (M00988)
